MapMan bin: Multi-process regulation > UPR (Unfolded Protein Response) signalling
Species: Eragrostis curvula
Database: MapMan bin assignment (PLAZA 5.0)
Identifier: 27.11
Parent bin: Multi-process regulation
Child terms with annotated genes: Multi-process regulation > UPR (Unfolded Protein Response) signalling > IRE1-bZIP60 pathway (21); Multi-process regulation > UPR (Unfolded Protein Response) signalling > S1P/S2P-bZIP17/28 pathway (7)

Multi-process regulation > UPR (Unfolded Protein Response) signalling > IRE1-bZIP60 pathway (21):
EJB05_07592, EJB05_07593, EJB05_09232, EJB05_10856, EJB05_10870, EJB05_12778, EJB05_14015, EJB05_14018, EJB05_14020, EJB05_14021, EJB05_14022, EJB05_14024, EJB05_24676, EJB05_25846, EJB05_41159, EJB05_41293, EJB05_41598, EJB05_47509, EJB05_48298, EJB05_51743, EJB05_55510

Multi-process regulation > UPR (Unfolded Protein Response) signalling > S1P/S2P-bZIP17/28 pathway (7):
EJB05_46056, EJB05_17626, EJB05_46638, EJB05_25535, EJB05_10845, EJB05_35513, EJB05_53339
